Arginine and proline metabolism in Elizabethkingia miricola
Subsystem of 172045.13 (emmamglass/ProbioticsAndWomensHealth), a genome-scale metabolic model of Elizabethkingia miricola. It holds 29 reactions and 42 genes.
The model file names no subsystems; reactions are grouped by the subsystem or pathway that their identifiers have in BiGG, VMH, KEGG or MetaCyc, so a group may be only a fragment of its pathway.
The model names genes by KEGG entries, such as elz:FCS00_00040. These are probably homologs, not this organism's own genes.

reaction | equation | compartment | EC | gene rule | PMID
1-Pyrroline-4-hydroxy-2-carboxylate aminohydrolase (decyclizing) | 2,5-Dioxopentanoate + NH3 => 1-Pyrroline-4-hydroxy-2-carboxylate + H2O + H+ | cytosol | 3.5.4.22 | elz:FCS00_00040 or kbs:EPA93_43780 | -
rxn05124 | gamma-L-Glutamylputrescine + H2O + O2 => gamma-glutamyl-gamma-butyraldehyde + NH3 + H2O2 | cytosol | 1.4.3.-, 1.4.3.M3 | dpb:BABL1_gene_912 | -
HPROa | trans-4-Hydroxy-L-proline + NAD <=> 3-Hydroxy-L-1-pyrroline-5-carboxylate + NADH + 2 H+ | cytosol | 1.5.1.2 | tga:TGAM_1616 or elz:FCS00_17840 or fpla:A4U99_07255 or srw:TUE45_01401 | -
L-hydroxyproline dehydrogenase (NADP) | NADP + trans-4-Hydroxy-L-proline <=> NADPH + 2 H+ + 3-Hydroxy-L-1-pyrroline-5-carboxylate | cytosol | 1.5.1.2 | tga:TGAM_1616 or elz:FCS00_17840 or fpla:A4U99_07255 or srw:TUE45_01401 | -
Creatinine iminohydrolase | Creatinine + H2O + H+ <=> N-Methylhydantoin + NH3 | cytosol | 3.5.4.1, 3.5.4.21 | mft:XA26_07030 or miz:BAB75_00560 | -
ARGININE-DEIMINASE-RXN | L-Arginine + H2O => Citrulline + NH3 | cytosol | 3.5.3.6 | pgt:PGTDC60_0506 | -
N-acetyl-L-citrulline amidohydrolase | N-Acetyl-L-citrulline + H2O <=> Acetate + Citrulline | cytosol | 3.5.1.16 | elz:FCS00_11670 | -
2-N-acetyl-L-ornithine amidohydrolase | N-Acetylornithine + H2O <=> Acetate + Ornithine | cytosol | 3.5.1.14, 3.5.1.16 | elz:FCS00_11670 | -
L-Ornithine:2-oxo-acid aminotransferase | Ornithine + 2-Oxoglutarate <=> L-Glutamate + L-Glutamate5-semialdehyde | cytosol | 2.6.1.13 | elz:FCS00_09385 | -
Amino-Acid N-Acetyltransferase | Acetyl-CoA + L-Glutamate => CoA + H+ + N-Acetyl-L-glutamate | cytosol | 2.3.1.1 | pnp:IJ22_21310 or gbr:Gbro_0659 or dsy:DSY1415 or deq:XM25_16055 or pmx:PERMA_1160 | -
ACETYLGLUTKIN-RXN | N-Acetyl-L-glutamate + ATP <=> n-acetylglutamyl-phosphate + ADP | cytosol | 2.7.2.8 | elz:FCS00_11665 | -
N-Acetyl-G-Glutamyl-Phosphate Reductase, Irreversible, Mitochondrial | NADPH + H+ + n-acetylglutamyl-phosphate <=> 2-Acetamido-5-oxopentanoate + NADP + Phosphate | cytosol | 1.2.1.38 | elz:FCS00_11650 | -
2-N-acetyl-L-ornithine:2-oxoglutarate 5-aminotransferase | 2-Oxoglutarate + N-Acetylornithine <=> L-Glutamate + 2-Acetamido-5-oxopentanoate | cytosol | 2.6.1.11 | emn:M876_16175 or egm:AYC65_14940 | -
L-erythro-4-Hydroxyglutamate:2-oxoglutarate aminotransferase | (2S,4R)-2-amino-4-hydroxypentanedioate + 2-Oxoglutarate <=> (2R)-2-hydroxy-4-oxopentanedioate + L-Glutamate | cytosol | 2.6.1.1, 2.6.1.23 | elz:FCS00_19790 or een:BBD30_03785 or ego:BBD34_02240 | -
L-Glutamate 5-semialdehyde:NAD+ oxidoreductase | L-Glutamate5-semialdehyde + H2O + NAD <=> NADH + L-Glutamate + 2 H+ | cytosol | 1.2.1.88, 1.5.1.12 | csg:Cylst_0893 or elz:FCS00_05665 or psel:GM415_11905 | -
L-Ornithine Ammonia-Lyase (Cyclizing; L-Proline-Forming) | Ornithine => L-Proline + NH3 | cytosol | 4.3.1.12 | car:cauri_1343 | -
1-pyrroline-5-carboxylate reductase | L-Proline + NADP <=> 1-Pyrroline-5-carboxylate + NADPH + 2 H+ | cytosol | 1.5.1.2 | tga:TGAM_1616 or elz:FCS00_17840 or fpla:A4U99_07255 or srw:TUE45_01401 | -
1-pyrroline-5-carboxylate reductase | NAD + L-Proline <=> NADH + 2 H+ + 1-Pyrroline-5-carboxylate | cytosol | 1.5.1.2 | tga:TGAM_1616 or elz:FCS00_17840 or fpla:A4U99_07255 or srw:TUE45_01401 | -
L-erythro-4-Hydroxyglutamate:NAD+ oxidoreductase | 4-Hydroxy-L-glutamate + NADH + 2 H+ <=> L-4-Hydroxyglutamatesemialdehyde + H2O + NAD | cytosol | 1.5.1.12, 1.5.99.8 | csg:Cylst_0893 or elz:FCS00_05665 or psel:GM415_11905 | -
N4-Acetylaminobutanal:NAD+ oxidoreductase | N4-Acetylaminobutanal + H2O + NAD <=> 4-Acetamidobutanoate + NADH + 2 H+ | cytosol | 1.2.1.3 | sld:T261_0279 or elz:FCS00_00520 | -
4-Aminobutyraldehyde:NAD+ oxidoreductase | 4-Aminobutanal + H2O + NADP <=> GABA + NADPH + 2 H+ | cytosol | 1.2.1.3 | sld:T261_0279 or elz:FCS00_00520 | -
1-pyrroline dehydrogenase | H2O + NAD + 4-Aminobutanal <=> NADH + 2 H+ + GABA | cytosol | 1.2.1.-, 1.2.1.19, 1.2.1.3 | sld:T261_0279 or elz:FCS00_00520 | -
4-Guanidinobutanamide amidohydrolase | 4-Guanidinobutanamide + H2O => 4-Guanidinobutanoate + NH3 | cytosol | 3.5.1.4 | lagg:B0E33_10030 | -
trans-4-Hydroxy-L-proline 2-epimerase | trans-4-Hydroxy-L-proline <=> cis-4-Hydroxy-D-proline | cytosol | 5.1.1.8 | elz:FCS00_00050 | -
ARGDC | L-Arginine + H+ <=> CO2 + Agmatine | cytosol | 4.1.1.19 | egm:AYC65_00895 | -
AGMATINE-DEIMINASE-RXN | Agmatine + H2O => N-Carbamoylputrescine + NH3 | cytosol | 3.5.3.12 | elz:FCS00_01685 or elz:FCS00_02125 | -
Agmatinase | H2O + Agmatine => Urea + Putrescine | cytosol | 3.5.3.11 | elz:FCS00_14810 | -
Acetyl-Coa:Putrescine N-Acetyltransferase | Acetyl-CoA + Putrescine => N-Acetylputrescine + CoA + H+ | cytosol | 2.3.1.57 | fin:KQS_03585 or hall:LC1Hm_2442 or paek:D3873_00565 or ssil:SOLI23_09140 or fnu:FN1057 | -
carbamoyl-phosphate:N2-succinyl-L-ornithine carbamoyltransferase | N2-Succinyl-L-ornithine + Carbamoylphosphate => N-Succinyl-L-citrulline + Phosphate + H+ | cytosol | 2.1.3.11 | ego:BBD34_08365 | -